# Non-homologous end-joining - Kribbella flavida
KEGG pathway kfl03450
Organism: Kribbella flavida (Prokaryotes > Bacteria > Actinomycetota > Kribbella)
Derived from the reference map by orthology, which does not show that the pathway is active here.
Class: Genetic Information Processing > Replication and repair

Nonhomologous end joining (NHEJ) eliminates DNA double-strand breaks (DSBs) by direct ligation. NHEJ involves binding of the KU heterodimer to double-stranded DNA ends, recruitment of DNA-PKcs (MRX complex in yeast), processing of ends, and recruitment of the DNA ligase IV (LIG4)-XRCC4 complex, which brings about ligation. A recent study shows that bacteria accomplish NHEJ using just two proteins (Ku and DNA ligase), whereas eukaryotes require many factors. NHEJ repairs DSBs at all stages of the cell cycle, bringing about the ligation of two DNA DSBs without the need for sequence homology, and so is error-prone.

Genes:
* Kfla_0901: Ku protein [K10979]
* Kfla_1659: Ku protein [K10979]
* Kfla_2482: DNA polymerase LigD, polymerase domain protein [K01971; EC 6.5.1.1]
* Kfla_4705: DNA polymerase LigD, ligase domain protein [K01971; EC 6.5.1.1]
* Kfla_5357: DNA polymerase LigD, polymerase domain protein [K01971; EC 6.5.1.1]
